Carbohydrate-active enzymes of one genome, by CAZy family (locus or protein name [GenBank protein]).
Glycoside Hydrolases (GH) in 54 proteins; GlycosylTransferases (GT) in 42 proteins; Polysaccharide Lyases (PL) in 17 proteins; Carbohydrate Esterases (CE) in 6 proteins; Carbohydrate-Binding Modules (CBM) in 14 proteins

GH1
  N5056_12375 (AscB) [UXJ98631.1]
  N5056_06675 [UXK01645.1]
  N5056_00150 [UXK00450.1]
  N5056_10880 [UXK02415.1]
  N5056_07620 [UXK01814.1]
  N5056_00060 [UXK00432.1]
  N5056_17490 [UXJ99547.1]
  N5056_03875 [UXK01134.1]
  N5056_02870 (AscB) [UXK00952.1]
  N5056_06790 [UXK01668.1]
GH2
  N5056_07095 [UXK01720.1]
GH3
  N5056_12630 (NagZ) [UXJ98678.1]
  N5056_16690 [UXJ99405.1]
  N5056_08070 (BglX) [UXK01896.1]
GH4
  N5056_15515 [UXJ99207.1]
GH5+CBM3
  N5056_11875 [UXJ98543.1]
GH8
  N5056_00375 (BcsZ) [UXK00491.1]
GH12
  N5056_07840 [UXK01852.1]
GH13
  N5056_14395 (TreC) [UXJ98996.1]
GH23
  N5056_18620 (SltY) [UXJ99757.1]
  N5056_15680 (MltF) [UXJ99239.1]
  N5056_08130 [UXK01908.1]
  N5056_04465 (MltC) [UXK01243.1]
GH23+CBM50+CBM50
  N5056_16140 (MltD) [UXJ99318.1]
GH24
  N5056_03070 [UXK00987.1]
  N5056_13740 [UXJ98884.1]
GH28
  N5056_17030 [UXJ99459.1]
  N5056_05520 [UXK01434.1]
  N5056_05005 [UXK01341.1]
  N5056_10815 [UXK02403.1]
  N5056_14895 [UXJ99092.1]
GH31
  N5056_11950 [UXJ98557.1]
GH32
  N5056_01820 [UXK00763.1]
GH33
  N5056_17915 [UXJ99629.1]
GH36
  N5056_03335 [UXK01034.1]
GH42
  N5056_15235 [UXJ99152.1]
GH43+CBM91
  N5056_18350 [UXJ99706.1]
  N5056_03735 [UXK01109.1]
GH53
  N5056_15230 [UXK02600.1]
GH53+CBM13
  N5056_03860 [UXK01132.1]
GH73
  N5056_13400 (FlgJ) [UXJ98821.1]
GH77
  N5056_20085 (MalQ) [UXK00027.1]
GH88
  N5056_20220 [UXK00051.1]
GH102
  N5056_04670 (MltA) [UXK01278.1]
GH103
  N5056_14035 [UXJ98932.1]
  N5056_04945 (MltB) [UXK01329.1]
GH105
  N5056_17055 [UXJ99464.1]
  N5056_17835 [UXJ99614.1]
GH186
  N5056_13035 [UXK02577.1]
GHnc
  N5056_06985 [UXK01701.1]
  N5056_12910 (MltG) [UXJ98732.1]
GT1
  N5056_16375 [UXJ99352.1]
GT2
  N5056_06615 [UXK01633.1]
  N5056_15065 (ArnC) [UXJ99120.1]
  N5056_11395 [UXJ98456.1]
  N5056_00385 (BcsA) [UXK00493.1]
  N5056_22205 (PgaC) [UXK00406.1]
  N5056_21220 [UXK00227.1]
  N5056_13030 (MdoH) [UXJ98755.1]
  N5056_10275 [UXK02302.1]
  N5056_21205 [UXK00224.1]
  N5056_21200 [UXK00223.1]
GT4
  N5056_21185 [UXK00220.1]
  N5056_21240 [UXK00229.1]
GT5
  N5056_20130 (GlgA) [UXK00034.1]
GT8
  N5056_21195 [UXK00222.1]
  N5056_21190 (WaaO) [UXK00221.1]
  N5056_08615 [UXK01998.1]
  N5056_08620 [UXK01999.1]
  N5056_08625 [UXK02000.1]
GT9
  N5056_21165 (RfaF) [UXK00216.1]
  N5056_21170 (RfaC) [UXK00217.1]
  N5056_21180 (RfaQ) [UXK00219.1]
GT19
  N5056_04835 (LpxB) [UXK01309.1]
GT26
  N5056_20480 (RffM) [UXK00098.1]
GT28
  N5056_18200 (MurG) [UXJ99678.1]
GT30
  N5056_21230 (WaaA) [UXK02663.1]
GT32
  N5056_21225 [UXK00228.1]
GT35
  N5056_20090 (MalP) [UXK00028.1]
  N5056_20125 (GlgP) [UXK00033.1]
GT41
  N5056_13295 [UXJ98803.1]
GT51
  N5056_01585 (MtgA) [UXK00719.1]
  N5056_19855 (MrcA) [UXJ99980.1]
  N5056_15990 (MrcB) [UXJ99292.1]
GT56
  N5056_20490 [UXK00100.1]
GT81
  N5056_10500 [UXK02346.1]
GT83
  N5056_15050 (ArnT) [UXJ99117.1]
GT111
  N5056_21210 [UXK00225.1]
GT119
  N5056_05955 (MrdB) [UXK01516.1]
  N5056_18205 (FtsW) [UXJ99679.1]
GT120
  N5056_20485 (WzyE) [UXK00099.1]
GT121
  N5056_21175 [UXK00218.1]
GT130
  N5056_06605 [UXK01632.1]
PL1
  N5056_19705 [UXJ99956.1]
  N5056_14900 [UXJ99093.1]
  N5056_07140 [UXK01728.1]
  N5056_19700 [UXJ99955.1]
  N5056_19695 [UXJ99954.1]
  N5056_19710 [UXJ99957.1]
PL2
  N5056_09765 [UXK02206.1]
  N5056_11020 [UXK02442.1]
PL3
  N5056_05000 [UXK01340.1]
  N5056_11120 [UXJ98403.1]
PL4
  N5056_03645 [UXK01091.1]
PL9
  N5056_09100 [UXK02084.1]
  N5056_22065 [UXK00378.1]
PL22
  N5056_09640 [UXK02183.1]
PL26
  N5056_00945 [UXK00599.1]
PL35
  N5056_20195 [UXK00046.1]
PL38
  N5056_01590 [UXK00720.1]
CE4+GH153
  N5056_22200 (PgaB) [UXK00405.1]
CE8
  N5056_21450 [UXK00266.1]
  N5056_15650 [UXK02602.1]
CE9
  N5056_06095 (NagA) [UXK02504.1]
CE11
  N5056_18170 (LpxC) [UXK02636.1]
CE12
  N5056_15645 [UXJ99233.1]
CBM13
  N5056_21620 (fragment) [UXK00297.1]
CBM32
  N5056_03210 [UXK01013.1]
CBM48+GH13
  N5056_20145 (GlgB) [UXK00037.1]
  N5056_20140 (GlgX) [UXK00036.1]
CBM50
  N5056_16920 (NlpD) [UXJ99440.1]
  N5056_09380 (MepM) [UXK02134.1]
CBM50+CBM50
  N5056_18860 (AmiB) [UXJ99801.1]
CBM63
  N5056_10620 [UXK02369.1]
CBMnc
  N5056_17620 [UXJ99573.1]

The entry described above is Pectobacterium aroidearum QJ021.